Pathway: Glyoxylate and dicarboxylate metabolism - Pampinifervens florentissimum
KEGG pathway pflo00630
Organism: Pampinifervens florentissimum (Prokaryotes > Bacteria > Aquificota > Pampinifervens)
Projected from a reference pathway through KEGG orthologs, so not all of it need apply to this organism.
Only part of this genome's gene assignments is listed here.
Class: Metabolism > Carbohydrate metabolism

## Reactions
  Glycine => L-Serine. 5,10-Methylenetetrahydrofolate + Glycine + H2O <=> Tetrahydrofolate + L-Serine (R00945, EC 2.1.2.1). Catalysed by glycine hydroxymethyltransferase: G3M65_01120.
  Glycine => Ammonia. Glycine + Tetrahydrofolate + NAD+ <=> 5,10-Methylenetetrahydrofolate + Ammonia + CO2 + NADH + H+ (R01221, EC 1.4.1.27). Catalysed by glycine cleavage system T protein (aminomethyltransferase): gcvT (G3M65_08455); glycine cleavage system H protein: gcvH (G3M65_02865).
  (S)-Malate <=> Oxaloacetate. (S)-Malate + NAD+ <=> Oxaloacetate + NADH + H+ (R00342, EC 1.1.1.37). Catalysed by malate dehydrogenase: G3M65_01965.
  Formate <=> CO2. Formate + NAD+ <=> H+ + CO2 + NADH (R00519, EC 1.17.1.9). Catalysed by formate dehydrogenase major subunit: fdnG (G3M65_07035); formate dehydrogenase iron-sulfur subunit: fdxH (G3M65_07040).
  L-Glutamate => L-Glutamine. ATP + L-Glutamate + Ammonia <=> ADP + Orthophosphate + L-Glutamine (R00253, EC 6.3.1.2). Catalysed by glutamine synthetase: glnA (G3M65_00550).
  Acetate => Acetyl-CoA. ATP + Acetate + CoA <=> AMP + Diphosphate + Acetyl-CoA (R00235, EC 6.2.1.1). Catalysed by acetyl-CoA synthetase: acs (G3M65_09550).
